Organism: Nitrospira defluvii, genome GCA_000196815.1 (Other_Bacteria); 8 of 12 orthologous groups of one pathway present.

- CpaB, Flp/Tad pilus assembly protein CpaB/RcpC (COG3745): NIDE2117 (CBK41837.1, 403 aa)
- CpaC, Flp/Tad pilus assembly secretin CpaC/RcpA (COG4964): NIDE2116 (CBK41836.1, 485 aa)
- CpaE, Flp/Tad pilus assembly ATPase CpaE/TadZ, contains N-terminal REC/TadZ_N domain (COG4963): NIDE2112 (CBK41832.1, 289 aa)
- CpaF, Flp/Tad pilus assembly ATPase CpaF/TadA (COG4962): NIDE2111 (CBK41831.1, 450 aa)
- TadB, Flp/Tad pilus assembly platform protein TadB (COG4965): NIDE2110 (CBK41830.1, 313 aa)
- TadC, Flp/Tad pilus assembly platform protein TadC (COG2064): NIDE2109 (CBK41829.1, 318 aa)
- TadD, Flp/Tad pilus assembly pilotin TadD, contains TPR repeats (COG5010): NIDE0282 (CBK40062.1, 381 aa), NIDE0624 (CBK40396.1, 399 aa), NIDE1407 (CBK41156.1, 480 aa), NIDE1595 (CBK41330.1, 146 aa), NIDE2108 (CBK41828.1, 338 aa), NIDE3325 (CBK43013.1, 298 aa)
- TadE, Flp/Tad pilus assembly protein TadE/TadG (TadG includes C-terminal von Willebrand factor A (vWFA) domain) (COG4961): NIDE2114 (CBK41834.1, 140 aa)
Not found in this genome: CpaA (COG4960), Flp (COG3847), RcpB (COG6008), TadF (COG6007)

Pathway or system: Flp/Tad pili.
